UMP biosynthesis via salvage pathway in Cryptotermes secundus

Class: Pyrimidine metabolism. Proteins placed by automatic annotation (unreviewed entries).

Sub-pathway: UMP from uridine
Step 1 of 1: uridine/cytidine kinase (EC 2.7.1.48). Genes: UCKL1 (B7P43_G07168, A0A2J7PJS1)
  uridine + ATP = UMP + ADP + H(+) [RHEA:16825]
  cytidine + ATP = CMP + ADP + H(+) [RHEA:24674]
Step 1 of 1: uridine/cytidine kinase (EC 2.7.1.48). Genes: UCKL1 (B7P43_G07168, A0A2J7PJS0), B7P43_G03866 (A0A2J7QV85)
  cytidine + ATP = CMP + ADP + H(+) [RHEA:24674]
  uridine + ATP = UMP + ADP + H(+) [RHEA:16825]
